A KEGG organism pathway
Organism: Bipolaris sorokiniana (Eukaryotes > Fungi > Ascomycetes > Dothideomycetes)
Projected from a reference pathway through KEGG orthologs, so not all of it need apply to this organism.

Reaction sequence 1 (genes listed for only part of it)
1. L-Glutamate => L-Glutamyl-tRNA(Glu). tRNA(Glu) + L-Glutamate + ATP <=> L-Glutamyl-tRNA(Glu) + Diphosphate + AMP (R05578, EC 6.1.1.17). Catalysed by glutamyl-tRNA synthetase: COCSADRAFT_262687, COCSADRAFT_157781.
2. L-Glutamyl-tRNA(Glu) => (S)-4-Amino-5-oxopentanoate. Reaction R04109. No gene is listed for this step.
3. (S)-4-Amino-5-oxopentanoate => 5-Aminolevulinate. 5-Aminolevulinate <=> (S)-4-Amino-5-oxopentanoate (R02272, EC 5.4.3.8). Catalysed by glutamate-1-semialdehyde 2,1-aminomutase: COCSADRAFT_201910, COCSADRAFT_137683.
4. 5-Aminolevulinate => Porphobilinogen. 2 5-Aminolevulinate <=> Porphobilinogen + 2 H2O (R00036, EC 4.2.1.24). Catalysed by porphobilinogen synthase: COCSADRAFT_173082.
5. Porphobilinogen => Hydroxymethylbilane. 4 Porphobilinogen + H2O <=> Hydroxymethylbilane + 4 Ammonia (R00084, EC 2.5.1.61). Catalysed by hydroxymethylbilane synthase: COCSADRAFT_87725.
6. Hydroxymethylbilane => Uroporphyrinogen III. Reaction R03165. No gene is listed for this step.
7. Uroporphyrinogen III => Coproporphyrinogen III. Uroporphyrinogen III <=> Coproporphyrinogen III + 4 CO2 (R03197, EC 4.1.1.37). Catalysed by uroporphyrinogen decarboxylase: COCSADRAFT_161504.
8. Coproporphyrinogen III => Protoporphyrinogen IX. Coproporphyrinogen III + Oxygen <=> Protoporphyrinogen IX + 2 CO2 + 2 H2O (R03220, EC 1.3.3.3). Catalysed by coproporphyrinogen III oxidase: COCSADRAFT_30747.
9. Protoporphyrinogen IX => Protoporphyrin. Protoporphyrinogen IX + 3 Oxygen <=> Protoporphyrin + 3 Hydrogen peroxide (R03222, EC 1.3.3.4). Catalysed by protoporphyrinogen/coproporphyrinogen III oxidase: COCSADRAFT_37429.
10. Protoporphyrin => Heme. Protoporphyrin + Fe2+ <=> Heme + 2 H+ (R00310, EC 4.98.1.1). Catalysed by protoporphyrin/coproporphyrin ferrochelatase: COCSADRAFT_181773.

Reaction sequence 2 (genes listed for only part of it)
1. L-Glutamyl-tRNA(Glu) => (S)-4-Amino-5-oxopentanoate. Reaction R04109. No gene is listed for this step.
2. (S)-4-Amino-5-oxopentanoate => 5-Aminolevulinate. Reaction R02272 (COCSADRAFT_201910, COCSADRAFT_137683), as in step 3 of reaction sequence 1.
3. 5-Aminolevulinate => Porphobilinogen. Reaction R00036 (COCSADRAFT_173082), as in step 4 of reaction sequence 1.
4. Porphobilinogen => Hydroxymethylbilane. Reaction R00084 (COCSADRAFT_87725), as in step 5 of reaction sequence 1.
5. Hydroxymethylbilane => Uroporphyrinogen III. Reaction R03165. No gene is listed for this step.
6. Uroporphyrinogen III => Precorrin 2. 2 S-Adenosyl-L-methionine + Uroporphyrinogen III <=> 2 S-Adenosyl-L-homocysteine + Precorrin 2 (R03194, EC 2.1.1.107). Catalysed by uroporphyrin-III C-methyltransferase: COCSADRAFT_305745.
7. Precorrin 2 => Sirohydrochlorin. Precorrin 2 + NAD+ <=> Sirohydrochlorin + NADH + H+ (R03947, EC 1.3.1.76). Catalysed by precorrin-2 dehydrogenase / sirohydrochlorin ferrochelatase: COCSADRAFT_38220.
8. Sirohydrochlorin => Siroheme. Siroheme + 2 H+ <=> Fe2+ + Sirohydrochlorin (R02864, EC 4.99.1.4). Catalysed by precorrin-2 dehydrogenase / sirohydrochlorin ferrochelatase: COCSADRAFT_38220.

Reaction sequence 3 (genes listed for only part of it)
1. L-Glutamyl-tRNA(Glu) => (S)-4-Amino-5-oxopentanoate. Reaction R04109. No gene is listed for this step.
2. (S)-4-Amino-5-oxopentanoate => 5-Aminolevulinate. Reaction R02272 (COCSADRAFT_201910, COCSADRAFT_137683), as in step 3 of reaction sequence 1.
3. 5-Aminolevulinate => Porphobilinogen. Reaction R00036 (COCSADRAFT_173082), as in step 4 of reaction sequence 1.
4. Porphobilinogen => Hydroxymethylbilane. Reaction R00084 (COCSADRAFT_87725), as in step 5 of reaction sequence 1.
5. Hydroxymethylbilane => Uroporphyrinogen III. Reaction R03165. No gene is listed for this step.
6. Uroporphyrinogen III => Coproporphyrinogen III. Reaction R03197 (COCSADRAFT_161504), as in step 7 of reaction sequence 1.
7. Coproporphyrinogen III => Coproporphyrin III. Coproporphyrinogen III + 3 Oxygen <=> Coproporphyrin III + 3 Hydrogen peroxide (R04178, EC 1.3.3.15). Catalysed by protoporphyrinogen/coproporphyrinogen III oxidase: COCSADRAFT_37429.
8. Coproporphyrin III => Fe-coproporphyrin III. Fe-coproporphyrin III + 2 H+ <=> Coproporphyrin III + Fe2+ (R11329, EC 4.99.1.9). Catalysed by protoporphyrin/coproporphyrin ferrochelatase: COCSADRAFT_181773.
9. Fe-coproporphyrin III => Heme. Reaction R11522. No gene is listed for this step.

Further reactions
  Glycine => 5-Aminolevulinate. Succinyl-CoA + Glycine <=> 5-Aminolevulinate + CoA + CO2 (R00830, EC 2.3.1.37). Catalysed by 5-aminolevulinate synthase: COCSADRAFT_197357.
  Uroporphyrinogen I => Coproporphyrinogen I. Uroporphyrinogen I <=> Coproporphyrinogen I + 4 CO2 (R04972, EC 4.1.1.37). Catalysed by uroporphyrinogen decarboxylase: COCSADRAFT_161504.
  Fe2+ => Fe3+. Oxygen + 4 Fe2+ + 4 H+ <=> 4 Fe3+ + 2 H2O (R00078, EC 1.16.3.1). Catalysed by frataxin: COCSADRAFT_32092.
  Bilirubin => Biliverdin. 2 Bilirubin + Oxygen <=> 2 Biliverdin + 2 H2O (R02394, EC 1.3.3.5). Catalysed by bilirubin oxidase: COCSADRAFT_128720, COCSADRAFT_354546.
  Heme => Cytochrome c. Cytochrome c <=> Apocytochrome c + Heme (R02480, EC 4.4.1.17). Catalysed by cytochrome c heme-lyase: COCSADRAFT_174262, COCSADRAFT_33308.
  Heme => Heme O. Heme + H2O + trans,trans-Farnesyl diphosphate <=> Heme O + Diphosphate (R07411, EC 2.5.1.141). Catalysed by heme o synthase: COCSADRAFT_35762.
  Heme O => Heme A. Heme O + H2O + 2 Acceptor <=> Heme A + 2 Reduced acceptor (R07412, EC 1.17.99.9). Catalysed by heme a synthase: COCSADRAFT_143151.

Name of this pathway: Porphyrin metabolism - Bipolaris sorokiniana
KEGG pathway bsc00860
Class: Metabolism > Metabolism of cofactors and vitamins
